Alternate Carbon Metabolism in Woeseia oceani XK5
Subsystem of EMBL GEMs Woeseia oceani XK5, a genome-scale metabolic model of Woeseia oceani XK5. It holds 67 reactions and 63 genes.
The model file names no subsystems; reactions are grouped by the subsystem or pathway that their identifiers have in BiGG, VMH, KEGG or MetaCyc, so a group may be only a fragment of its pathway.

reaction | equation | compartment | EC | gene rule | PMID
A5PISO: Arabinose-5-phosphate isomerase | D-Ribulose 5-phosphate ⇌ D-Arabinose 5-phosphate | cytosol | 5.3.1.13 | WP_068619428.1 | -
ACCOAL: Acetate-CoA ligase (ADP-forming) | ATP + CoA + Propionate (n-C3:0) → ADP + Phosphate + Propanoyl-CoA | cytosol | 6.2.1.13 | WP_068614300.1 | -
MCITS: 2-methylcitrate synthase | H2O + Oxaloacetate + Propanoyl-CoA → 2-Methylcitrate + CoA + H+ | cytosol | 2.3.3.5 | WP_068611624.1 | -
MCITD: 2-methylcitrate dehydratase | 2-Methylcitrate → Cis-2-Methylaconitate + H2O | cytosol | 4.2.1.79 | WP_068611626.1 | -
MICITDr: 2-methylisocitrate dehydratase | Cis-2-Methylaconitate + H2O ⇌ Methylisocitrate | cytosol | 4.2.1.99 | WP_068615520.1 | -
MCITL2: Methylisocitrate lyase | Methylisocitrate ⇌ Pyruvate + Succinate | cytosol | 4.1.3.30 | WP_068611622.1 | -
OCOAT2r: 3-oxoacid CoA-transferase (Succinyl-CoA: 3-methylbutanoate) | Succinyl-CoA + 3-Methylbutanoic acid ⇌ Succinate + Isovaleryl-CoA | cytosol | - | WP_068618234.1 | -
VOR1b: 4-methyl-2-oxopentaoate dehydrogenase (ferredoxin) | 4-Methyl-2-oxopentanoate + CoA + Ferredoxin (oxidized form 4:2) ⇌ CO2 + H+ + Isovaleryl-CoA + Ferredoxin (reduced form 4:2) | cytosol | - | - | -
ACM6PH: N-acetylmuramate 6-phosphate hydrolase | N-acetylmuramate 6-phosphate + H2O → N-Acetyl-D-glucosamine 6-phosphate + D-Lactate | cytosol | 4.2.1.126 | WP_068612224.1 | -
AGDC: N-acetylglucosamine-6-phosphate deacetylase | N-Acetyl-D-glucosamine 6-phosphate + H2O → Acetate + D-Glucosamine 6-phosphate | cytosol | 3.5.1.25 | WP_068612217.1 | -
G6PDA: Glucosamine-6-phosphate deaminase | D-Glucosamine 6-phosphate + H2O → D-Fructose 6-phosphate + Ammonium | cytosol | 3.5.99.6 | WP_068612220.1 or WP_068613227.1 | -
ACNML: N-Acetylneuraminate lyase | N-Acetylneuraminate → N-Acetyl-D-mannosamine + Pyruvate | cytosol | 4.1.3.3 | WP_068613090.1 | -
ALCD19: Alcohol dehydrogenase (glycerol) | D-Glyceraldehyde + H+ + NADH ⇌ Glycerol + NAD+ | cytosol | 1.1.1.72 | WP_068612832.1 | -
GLYK: Glycerol kinase | ATP + Glycerol → ADP + Glycerol 3-phosphate + H+ | cytosol | 2.7.1.30 | WP_068616574.1 | -
G3PD2: Glycerol-3-phosphate dehydrogenase (NADP) | Glycerol 3-phosphate + NADP+ ⇌ Dihydroxyacetone phosphate + H+ + NADPH | cytosol | 1.1.1.94 | WP_068618608.1 | -
ALCD4: Alcohol dehydrogenase (butanol) | NAD+ + Butanol ⇌ Butanal + H+ + NADH | cytosol | 1.1.1, 1.1.1.- | - | -
ALDD4: Aldehyde dehydrogenase (butanal, NAD) | Butanal + H2O + NAD+ → Butyrate (n-C4:0) + 2 H+ + NADH | cytosol | - | WP_082990165.1 | -
ALLTAMH: Allantoate amidohydrolase | Allantoate + 2 H+ + 2 H2O → CO2 + 2 Ammonium + (-)-Ureidoglycolate | cytosol | 3.5.3.9 | WP_068616359.1 | -
ARABDI: L-fucose isomerase | D Arabinose ⇌ D-Ribulose | cytosol | 5.3.1.3 | WP_068617196.1 | -
ARAI: L-arabinose isomerase | L-Arabinose ⇌ L-Ribulose | cytosol | 5.3.1.4 | - | -
RBK_L1: L-ribulokinase (L-ribulose) | ATP + L-Ribulose → ADP + H+ + L-Ribulose 5-phosphate | cytosol | 2.7.1.16 | - | -
RBP4E: L-ribulose-phosphate 4-epimerase | L-Ribulose 5-phosphate ⇌ D-Xylulose 5-phosphate | cytosol | 5.1.3.4 | WP_068612591.1 | -
BGLA1: 6-phospho-beta-glucosidase | H2O + 6pgg c → D-Glucose 6-phosphate + D-Glucose | cytosol | - | WP_068613201.1 | -
PGMT: Phosphoglucomutase | D-Glucose 1-phosphate ⇌ D-Glucose 6-phosphate | cytosol | 5.4.2.5 | WP_068614515.1 | -
XYLI2: Xylose isomerase | D-Glucose ⇌ D-Fructose | cytosol | 5.3.1.5 | - | -
CDGUNPD: 3,5-cyclic-nucleotide phosphodiesterase | H2O + Cyclic diguanosine monophosphate → H+ + 5-Phosphoguanylyl(3->5)guanosine | cytosol | - | WP_068612278.1 or WP_068612410.1 or WP_068613233.1 or WP_068613322.1 or WP_068615876.1 or WP_068617232.1 | -
DDGLK: 2-dehydro-3-deoxygluconokinase | 2-Dehydro-3-deoxy-D-gluconate + ATP → 2-Dehydro-3-deoxy-D-gluconate 6-phosphate + ADP + H+ | cytosol | 2.7.1.45 | WP_068612195.1 | -
FORCT: Formyl-CoA Transferase | Formyl-CoA + Oxalate ⇌ Formate + Oxalyl-CoA | cytosol | 2.8.3.16 | WP_068615731.1 | -
HPYRI: Hydroxypyruvate isomerase | Hydroxypyruvate ⇌ 2-Hydroxy-3-oxopropanoate | cytosol | 5.3.1.22 | - | -
TRSARr: Tartronate semialdehyde reductase | 2-Hydroxy-3-oxopropanoate + H+ + NADH ⇌ (R)-Glycerate + NAD+ | cytosol | 1.1.1.60 | WP_082990276.1 | -
HPYRRx: Hydroxypyruvate reductase (NADH) | H+ + Hydroxypyruvate + NADH → (R)-Glycerate + NAD+ | cytosol | 1.1.1.81 | WP_068618476.1 | -
INOSR: Ketoinositol reductase | Myo-Inositol + NADP+ ⇌ H+ + NADPH + 2-Inosose | cytosol | - | WP_068618868.1 | -
LCADi: Lactaldehyde dehydrogenase | H2O + L-Lactaldehyde + NAD+ → 2 H+ + L-Lactate + NADH | cytosol | 1.2.1.22 | WP_068612832.1 or WP_068614779.1 or WP_068617655.1 or WP_082990165.1 | -
LCARS: Lacaldehyde reductase (S-propane-1,2-diol forming) | H+ + L-Lactaldehyde + NADH ⇌ (S)-Propane-1,2-diol + NAD+ | cytosol | 1.1.1.77 | - | -
MMM2: Methylmalonyl-CoA mutase | Succinyl-CoA → (R)-Methylmalonyl-CoA | cytosol | 5.4.99.2 | - | -
MME: Methylmalonyl-CoA epimerase | (R)-Methylmalonyl-CoA ⇌ (S)-Methylmalonyl-CoA | cytosol | 5.1.99.1 | WP_068611672.1 or WP_068614619.1 | -
MMCD: Methylmalonyl-CoA decarboxylase | H+ + (S)-Methylmalonyl-CoA → CO2 + Propanoyl-CoA | cytosol | 4.1.1.9 | - | -
PACCOAE: Ring 1,2-phenylacetyl-CoA epoxidase (NADPH) | H+ + NADPH + O2 + Phenylacetyl-CoA → H2O + NADP+ + Ring 1,2-epoxyphenylacetyl-CoA | cytosol | - | WP_068616335.1 and WP_068616337.1 and WP_068616338.1 and WP_068616340.1 and WP_068616342.1 | -
REPHACCOAI: Ring 1,2-epoxyphenylacetyl-CoA isomerase (oxepin-CoA forming) | Ring 1,2-epoxyphenylacetyl-CoA ⇌ 2-oxepin-2(3H)-ylideneacetyl-CoA | cytosol | - | WP_068616436.1 | -
OXCOAHDH: Oxepin-CoA hydrolase/ 3-oxo-5,6-dehydrosuberyl-CoA semialdehyde dehydrogenase (NADP+) | 2-oxepin-2(3H)-ylideneacetyl-CoA + 2 H2O + NADP+ → 3-oxo-5,6-dehydrosuberyl-CoA + 2 H+ + NADPH | cytosol | - | WP_068616331.1 | -
OXDHCOAT: 3-oxo-5,6-dehydrosuberyl-CoA thiolase | 3-oxo-5,6-dehydrosuberyl-CoA + CoA → 2,3-dehydroadipyl-CoA + Acetyl-CoA | cytosol | 2.3.1.223 | WP_068616344.1 and WP_068616436.1 | -
DHACOAH: 2,3-dehydroadipyl-CoA hydratase | 2,3-dehydroadipyl-CoA + H2O ⇌ (3S)-3-Hydroxyadipyl-CoA | cytosol | 4.2.1.17 | WP_068615691.1 | -
HADPCOADH3: 3-hydroxyadipyl-CoA dehydrogenase (NAD+) | (3S)-3-Hydroxyadipyl-CoA + NAD+ ⇌ H+ + NADH + 3-Oxoadipyl-CoA | cytosol | 1.1.1.35 | - | -
PGLYCP: Phosphoglycolate phosphatase | 2-Phosphoglycolate + H2O → Glycolate + Phosphate | cytosol | 3.1.3.18 | WP_082990303.1 | -
GLYCTO2: Glycolate oxidase | Glycolate + Ubiquinone-8 → Glyoxylate + Ubiquinol-8 | cytosol | - | (WP_068613076.1 and WP_068613079.1) or (WP_068613076.1 and WP_068613079.1 and WP_068613082.1) | -
GLYCTO3: Glycolate oxidase | Glycolate + Menaquinone 8 → Glyoxylate + Menaquinol 8 | cytosol | - | (WP_068613076.1 and WP_068613079.1) or (WP_068613076.1 and WP_068613079.1 and WP_068613082.1) | -
GLYCTO4: Glycolate oxidase | 2-Demethylmenaquinone 8 + Glycolate → 2-Demethylmenaquinol 8 + Glyoxylate | cytosol | - | (WP_068613076.1 and WP_068613079.1) or (WP_068613076.1 and WP_068613079.1 and WP_068613082.1) | -
PMANM: Phosphomannomutase | D-Mannose 1-phosphate ⇌ D-Mannose 6-phosphate | cytosol | 5.4.2.8 | WP_068614515.1 | -
PPM: Phosphopentomutase | Alpha-D-Ribose 1-phosphate ⇌ Alpha-D-Ribose 5-phosphate | cytosol | 5.4.2, 5.4.2.2, 5.4.2.7 | WP_068614515.1 or WP_068617686.1 | -
PPM2: Phosphopentomutase 2 (deoxyribose) | 2-Deoxy-D-ribose 1-phosphate ⇌ 2-Deoxy-D-ribose 5-phosphate | cytosol | 5.4.2.7 | WP_068617686.1 | -
DRPA: Deoxyribose-phosphate aldolase | 2-Deoxy-D-ribose 5-phosphate → Acetaldehyde + Glyceraldehyde 3-phosphate | cytosol | 4.1.2.4 | WP_082990332.1 | -
ALDD2x: Aldehyde dehydrogenase (acetaldehyde, NAD) | Acetaldehyde + H2O + NAD+ → Acetate + 2 H+ + NADH | cytosol | 1.2.1.5 | WP_068612303.1 or WP_068614660.1 or WP_068614779.1 or WP_082990033.1 or WP_082990165.1 | -
UDPG4E: UDPglucose 4-epimerase | UDPglucose ⇌ UDPgalactose | cytosol | 5.1.3.2 | WP_068611916.1 or WP_068619016.1 | -
URIH: Uridine hydrolase | H2O + Uridine → D-Ribose + Uracil | cytosol | 3.2.2.3 | - | -
RBK: Ribokinase | ATP + D-Ribose → ADP + H+ + Alpha-D-Ribose 5-phosphate | cytosol | 2.7.1.15 | WP_068613198.1 or WP_068617674.1 | -
AMALT1: Amylomaltase (maltotriose) | Maltose + Maltotriose → D-Glucose + Maltotetraose | cytosol | 2.4.1.25 | WP_082989777.1 | -
AMALT2: Amylomaltase (maltotetraose) | Maltose + Maltotetraose → D-Glucose + Maltopentaose | cytosol | 2.4.1.25 | WP_082989777.1 | -
AMALT3: Amylomaltase (maltopentaose) | Maltose + Maltopentaose → D-Glucose + Maltohexaose | cytosol | 2.4.1.25 | WP_082989777.1 | -
AMALT4: Amylomaltase (maltohexaose) | Maltose + Maltohexaose → D-Glucose + Maltoheptaose | cytosol | 2.4.1.25 | WP_082989777.1 | -
MLTP3: Maltodextrin phosphorylase (maltoheptaose) | Maltoheptaose + Phosphate ⇌ D-Glucose 1-phosphate + Maltohexaose | cytosol | 2.4.1.1 | - | -
MLTP1: Maltodextrin phosphorylase (maltopentaose) | Maltopentaose + Phosphate ⇌ D-Glucose 1-phosphate + Maltotetraose | cytosol | 2.4.1.1 | - | -
MLTP2: Maltodextrin phosphorylase (maltohexaose) | Maltohexaose + Phosphate ⇌ D-Glucose 1-phosphate + Maltopentaose | cytosol | 2.4.1.1 | - | -
MLTG2: Maltodextrin glucosidase (maltotetraose) | H2O + Maltotetraose → D-Glucose + Maltotriose | cytosol | - | - | -
GGGABADr: Gamma-glutamyl-gamma aminobutyric acid dehydrogenase | Gamma-glutamyl-gamma-butyraldehyde + H2O + NADP+ ⇌ Gamma-glutamyl-gamma aminobutyric acid + 2 H+ + NADPH | cytosol | 1.2.1.- | WP_068612303.1 or WP_068614779.1 | -
GGGABAH: Gamma-glutamyl-gamma-aminobutyric acid hydrolase | Gamma-glutamyl-gamma aminobutyric acid + H2O → 4-Aminobutanoate + L-Glutamate | cytosol | 3.5.1.94 | WP_068613997.1 | -
GGPTRCS: Gamma glutamyl putrescine synthase | ATP + L-Glutamate + Putrescine → ADP + Gamma-glutamyl-putrescine + H+ + Phosphate | cytosol | 6.3.1.11 | WP_068612168.1 or WP_068613981.1 | -
GGPTRCO: Gamma glutamyl putrescine oxidase | Gamma-glutamyl-putrescine + H2O + O2 → Gamma-glutamyl-gamma-butyraldehyde + Hydrogen peroxide + Ammonium | cytosol | - | WP_068614012.1 | -